Organism: Capsicum annuum
Source: MapMan bin assignment (PLAZA 5.0)

Genes assigned to this bin (1):
- CAN.G437.12

MapMan bin: External stimuli response > temperature > cold response > cold sensor (COLD1)
Identifier: 26.4.3.1
Parent bin: External stimuli response > temperature > cold response
